A KEGG organism pathway
Organism: Lutra lutra (Eurasian river otter) (Eukaryotes > Animals > Mammals > Carnivora)
Derived from the reference map by orthology, which does not show that the pathway is active here.

Reaction sequence 1
1. 1-Phosphatidyl-D-myo-inositol => 1-Phosphatidyl-1D-myo-inositol 4-phosphate. ATP + 1-Phosphatidyl-D-myo-inositol <=> ADP + 1-Phosphatidyl-1D-myo-inositol 4-phosphate (R03361, EC 2.7.1.67). Catalysed by phosphatidylinositol 4-kinase A: PI4KA (125082543); phosphatidylinositol 4-kinase type 2: PI4K2A (125084922), PI4K2B (125093597); phosphatidylinositol 4-kinase B: PI4KB (125097216).
2. 1-Phosphatidyl-1D-myo-inositol 4-phosphate => 1-Phosphatidyl-D-myo-inositol 4,5-bisphosphate. ATP + 1-Phosphatidyl-1D-myo-inositol 4-phosphate <=> ADP + 1-Phosphatidyl-D-myo-inositol 4,5-bisphosphate (R03469, EC 2.7.1.68). Catalysed by 1-phosphatidylinositol-4-phosphate 5-kinase: PIP5K1B (125084047), PIP5K1A (125097437); phosphatidylinositol-4-phosphate 5-kinase-like protein 1: PIP5KL1 (125083782).
3. 1-Phosphatidyl-D-myo-inositol 4,5-bisphosphate => D-myo-Inositol 1,4,5-trisphosphate. 1-Phosphatidyl-D-myo-inositol 4,5-bisphosphate + H2O <=> D-myo-Inositol 1,4,5-trisphosphate + 1,2-Diacyl-sn-glycerol (R03435, EC 3.1.4.11). Catalysed by phosphatidylinositol phospholipase C, gamma-1: PLCG1 (125109927); phosphatidylinositol phospholipase C, delta: PLCD3 (125087315), PLCD4 (125095098), PLCD1 (125106507); phosphatidylinositol phospholipase C, beta: PLCB2 (125105190), PLCB1 (125108695), PLCB4 (125108926), PLCB3 (125110237); phosphatidylinositol phospholipase C, gamma-2: PLCG2 (125089755); phosphatidylinositol phospholipase C, epsilon: PLCE1 (125084562); phosphatidylinositol phospholipase C, zeta: PLCZ1 (125106005); phosphatidylinositol phospholipase C, eta: PLCH2 (125097825), PLCH1 (125099160).
4. D-myo-Inositol 1,4,5-trisphosphate => 1D-myo-Inositol 1,3,4,5-tetrakisphosphate. ATP + D-myo-Inositol 1,4,5-trisphosphate <=> ADP + 1D-myo-Inositol 1,3,4,5-tetrakisphosphate (R03433, EC 2.7.1.127). Catalysed by 1D-myo-inositol-triphosphate 3-kinase: ITPKB (125085467), ITPKC (125089590), ITPKA (125105486).

Reaction sequence 2
1. 1D-myo-Inositol 1,3,4,5-tetrakisphosphate => 1D-myo-Inositol 1,3,4-trisphosphate. 1D-myo-Inositol 1,3,4,5-tetrakisphosphate + H2O <=> 1D-myo-Inositol 1,3,4-trisphosphate + Orthophosphate (R03430, EC 3.1.3.56). Catalysed by inositol polyphosphate 5-phosphatase INPP5A: INPP5A (125084898); inositol polyphosphate 5-phosphatase INPP5J/K: INPP5J (125082380), INPP5K (125087427).
2. 1D-myo-Inositol 1,3,4-trisphosphate => D-myo-Inositol 3,4-bisphosphate. 1D-myo-Inositol 1,3,4-trisphosphate + H2O <=> D-myo-Inositol 3,4-bisphosphate + Orthophosphate (R03427, EC 3.1.3.57). Catalysed by inositol polyphosphate 1-phosphatase: INPP1 (125094908).
3. D-myo-Inositol 3,4-bisphosphate => 1D-myo-Inositol 3-phosphate. D-myo-Inositol 3,4-bisphosphate + H2O <=> 1D-myo-Inositol 3-phosphate + Orthophosphate (R04372, EC 3.1.3.66). Catalysed by inositol polyphosphate-4-phosphatase: INPP4B (125093429), INPP4A (125108758).
4. 1D-myo-Inositol 3-phosphate => myo-Inositol. 1D-myo-Inositol 3-phosphate + H2O <=> myo-Inositol + Orthophosphate (R01187, EC 3.1.3.25). Catalysed by myo-inositol-1(or 4)-monophosphatase: IMPA2 (125082360), IMPA1 (125098402).

Reaction sequence 3
1. 1D-myo-Inositol 1,3,4-trisphosphate => 1D-myo-Inositol 1,3,4,6-tetrakisphosphate. ATP + 1D-myo-Inositol 1,3,4-trisphosphate <=> ADP + 1D-myo-Inositol 1,3,4,6-tetrakisphosphate (R03429, EC 2.7.1.159). Catalysed by inositol-1,3,4-trisphosphate 5/6-kinase / inositol-tetrakisphosphate 1-kinase: ITPK1 (125104278).
2. 1D-myo-Inositol 1,3,4,6-tetrakisphosphate => 1D-myo-Inositol 1,3,4,5,6-pentakisphosphate. ATP + 1D-myo-Inositol 1,3,4,6-tetrakisphosphate <=> ADP + 1D-myo-Inositol 1,3,4,5,6-pentakisphosphate (R03478, EC 2.7.1.140). Catalysed by inositol-polyphosphate multikinase: IPMK (125084479).
3. 1D-myo-Inositol 1,3,4,5,6-pentakisphosphate => Phytic acid. Phytic acid + ADP <=> 1D-myo-Inositol 1,3,4,5,6-pentakisphosphate + ATP (R05202, EC 2.7.1.158). Catalysed by inositol-pentakisphosphate 2-kinase: IPPK (125084003).

Further reactions
1-Phosphatidyl-D-myo-inositol => Inositol 1-phosphate. 1-Phosphatidyl-D-myo-inositol + H2O <=> Inositol 1-phosphate + 1,2-Diacyl-sn-glycerol (R03332, EC 3.1.4.11). Catalysed by phosphatidylinositol phospholipase C, gamma-1: PLCG1; phosphatidylinositol phospholipase C, delta: PLCD3, PLCD4, PLCD1; phosphatidylinositol phospholipase C, beta: PLCB2, PLCB1, PLCB4, PLCB3; phosphatidylinositol phospholipase C, gamma-2: PLCG2; phosphatidylinositol phospholipase C, epsilon: PLCE1; phosphatidylinositol phospholipase C, zeta: PLCZ1; phosphatidylinositol phospholipase C, eta: PLCH2, PLCH1.
Inositol 1-phosphate => myo-Inositol. Inositol 1-phosphate + H2O <=> myo-Inositol + Orthophosphate (R01185, EC 3.1.3.25). Catalysed by myo-inositol-1(or 4)-monophosphatase: IMPA2, IMPA1.
3-Oxopropanoate => Acetyl-CoA. 3-Oxopropanoate + CoA + NAD+ <=> Acetyl-CoA + CO2 + NADH + H+ (R00705, EC 1.2.1.18, 1.2.1.27). Catalysed by malonate-semialdehyde dehydrogenase (acetylating) / methylmalonate-semialdehyde dehydrogenase: ALDH6A1 (125105684).
3-Oxopropanoate => Acetyl-CoA. 3-Oxopropanoate + CoA + NADP+ <=> Acetyl-CoA + CO2 + NADPH + H+ (R00706, EC 1.2.1.18). Catalysed by malonate-semialdehyde dehydrogenase (acetylating) / methylmalonate-semialdehyde dehydrogenase: ALDH6A1.
Glycerone phosphate => D-Glyceraldehyde 3-phosphate. D-Glyceraldehyde 3-phosphate <=> Glycerone phosphate (R01015, EC 5.3.1.1). Catalysed by triosephosphate isomerase (TIM): TPI1 (125106053).
myo-Inositol => D-Glucuronate. myo-Inositol + Oxygen <=> D-Glucuronate + H2O (R01184, EC 1.13.99.1). Catalysed by inositol oxygenase: MIOX (125107920).
myo-Inositol => 1-Phosphatidyl-D-myo-inositol. CDP-diacylglycerol + myo-Inositol <=> CMP + 1-Phosphatidyl-D-myo-inositol (R01802, EC 2.7.8.11). Catalysed by CDP-diacylglycerol--inositol 3-phosphatidyltransferase: CDIPT (125090345).
1-Phosphatidyl-D-myo-inositol => 1-Phosphatidyl-1D-myo-inositol 3-phosphate. ATP + 1-Phosphatidyl-D-myo-inositol <=> ADP + 1-Phosphatidyl-1D-myo-inositol 3-phosphate (R03362, EC 2.7.1.137, 2.7.1.154). Catalysed by phosphatidylinositol 3-kinase: PIK3C3 (125082224); phosphatidylinositol-4-phosphate 3-kinase: PIK3C2A (125078209), PIK3C2B (125085640), PIK3C2G (125106718).
1-Phosphatidyl-1D-myo-inositol 3-phosphate => 1-Phosphatidyl-D-myo-inositol. 1-Phosphatidyl-1D-myo-inositol 3-phosphate + H2O <=> 1-Phosphatidyl-D-myo-inositol + Orthophosphate (R03363, EC 3.1.3.64, 3.1.3.67). Catalysed by myotubularin: MTM1 (125091823); phosphatidylinositol-3,4,5-trisphosphate 3-phosphatase and dual-specificity protein phosphatase PTEN: PTEN (125084450).
Phosphatidylinositol-3,4,5-trisphosphate => 1-Phosphatidyl-D-myo-inositol 4,5-bisphosphate. Phosphatidylinositol-3,4,5-trisphosphate + H2O <=> 1-Phosphatidyl-D-myo-inositol 4,5-bisphosphate + Orthophosphate (R04513, EC 3.1.3.67). Catalysed by phosphatidylinositol-3,4,5-trisphosphate 3-phosphatase and dual-specificity protein phosphatase PTEN: PTEN.
1-Phosphatidyl-D-myo-inositol 4,5-bisphosphate => 1-Phosphatidyl-1D-myo-inositol 4-phosphate. 1-Phosphatidyl-D-myo-inositol 4,5-bisphosphate + H2O <=> 1-Phosphatidyl-1D-myo-inositol 4-phosphate + Orthophosphate (R04404, EC 3.1.3.36). Catalysed by inositol polyphosphate 5-phosphatase INPP5B/F: OCRL (125091897), INPP5B (125098796); inositol polyphosphate 5-phosphatase INPP5E: INPP5E (125082908); synaptojanin: SYNJ1 (125095060), SYNJ2 (125102141).
1-Phosphatidyl-1D-myo-inositol 4-phosphate => 1-Phosphatidyl-1D-myo-inositol 3,4-bisphosphate. ATP + 1-Phosphatidyl-1D-myo-inositol 4-phosphate <=> ADP + 1-Phosphatidyl-1D-myo-inositol 3,4-bisphosphate (R05795, EC 2.7.1.154). Catalysed by phosphatidylinositol-4-phosphate 3-kinase: PIK3C2A, PIK3C2B, PIK3C2G.
1-Phosphatidyl-1D-myo-inositol 3,4-bisphosphate => 1-Phosphatidyl-1D-myo-inositol 3-phosphate. 1-Phosphatidyl-1D-myo-inositol 3,4-bisphosphate + H2O <=> 1-Phosphatidyl-1D-myo-inositol 3-phosphate + Orthophosphate (R07299, EC 3.1.3.66). Catalysed by inositol polyphosphate-4-phosphatase: INPP4B, INPP4A.
1-Phosphatidyl-1D-myo-inositol 3-phosphate => 1-Phosphatidyl-1D-myo-inositol 3,5-bisphosphate. ATP + 1-Phosphatidyl-1D-myo-inositol 3-phosphate <=> ADP + 1-Phosphatidyl-1D-myo-inositol 3,5-bisphosphate (R05802, EC 2.7.1.150). Catalysed by 1-phosphatidylinositol-3-phosphate 5-kinase: PIKFYVE (125095043).
1-Phosphatidyl-1D-myo-inositol 3,5-bisphosphate => 1-Phosphatidyl-1D-myo-inositol 5-phosphate. 1-Phosphatidyl-1D-myo-inositol 3,5-bisphosphate + H2O <=> 1-Phosphatidyl-1D-myo-inositol 5-phosphate + Orthophosphate (R10928, EC 3.1.3.95). Catalysed by myotubularin: MTM1; myotubularin-related protein 1/2: MTMR2 (125078846), MTMR1 (125091822); myotubularin-related protein 3/4: MTMR3 (125082591), MTMR4 (125087044); myotubularin-related protein 6/7/8: MTMR7 (125091943), MTMR6 (125096196); myotubularin-related protein 14: MTMR14 (125109056).
1-Phosphatidyl-1D-myo-inositol 5-phosphate => 1-Phosphatidyl-D-myo-inositol 4,5-bisphosphate. ATP + 1-Phosphatidyl-1D-myo-inositol 5-phosphate <=> ADP + 1-Phosphatidyl-D-myo-inositol 4,5-bisphosphate (R05803, EC 2.7.1.149). Catalysed by 1-phosphatidylinositol-5-phosphate 4-kinase: PIP4K2B (125086951), PIP4K2C (125106164), PIP4K2A (125106483).
1-Phosphatidyl-D-myo-inositol 4,5-bisphosphate => Phosphatidylinositol-3,4,5-trisphosphate. ATP + 1-Phosphatidyl-D-myo-inositol 4,5-bisphosphate <=> ADP + Phosphatidylinositol-3,4,5-trisphosphate (R04545, EC 2.7.1.153). Catalysed by phosphatidylinositol-4,5-bisphosphate 3-kinase catalytic subunit alpha/beta/delta: PIK3CD (125096824), PIK3CA (125100627), PIK3CB (125103868); phosphatidylinositol-4,5-bisphosphate 3-kinase catalytic subunit gamma: PIK3CG (125080755).
Phosphatidylinositol-3,4,5-trisphosphate => 1-Phosphatidyl-1D-myo-inositol 3,4-bisphosphate. Phosphatidylinositol-3,4,5-trisphosphate + H2O <=> 1-Phosphatidyl-1D-myo-inositol 3,4-bisphosphate + Orthophosphate (R09827, EC 3.1.3.36, 3.1.3.86). Catalysed by inositol polyphosphate 5-phosphatase INPP5B/F: OCRL, INPP5B; phosphatidylinositol-3,4,5-trisphosphate 5-phosphatase 1: INPP5D (125095226); phosphatidylinositol-3,4,5-trisphosphate 5-phosphatase 2: INPPL1 (125078936); inositol polyphosphate 5-phosphatase INPP5E: INPP5E; synaptojanin: SYNJ1, SYNJ2.
1-Phosphatidyl-1D-myo-inositol 3,5-bisphosphate => 1-Phosphatidyl-1D-myo-inositol 3-phosphate. 1-Phosphatidyl-1D-myo-inositol 3,5-bisphosphate + H2O <=> 1-Phosphatidyl-1D-myo-inositol 3-phosphate + Orthophosphate (R12124, EC 3.1.3.-). Catalysed by phosphatidylinositol 3,5-bisphosphate 5-phosphatase: FIG4 (125102707).
1-Phosphatidyl-1D-myo-inositol 4-phosphate => 1-Phosphatidyl-D-myo-inositol. 1-Phosphatidyl-1D-myo-inositol 4-phosphate + H2O <=> 1-Phosphatidyl-D-myo-inositol + Orthophosphate (R11680, EC 3.1.3.-). Catalysed by phosphatidylinositol 4-phosphatase: SACM1L (125081355); phosphatidylinositol 4-phosphatase: INPP5F (125085250).
D-myo-Inositol 1,4,5-trisphosphate => 1D-myo-Inositol 1,4-bisphosphate. D-myo-Inositol 1,4,5-trisphosphate + H2O <=> 1D-myo-Inositol 1,4-bisphosphate + Orthophosphate (R03394, EC 3.1.3.56). Catalysed by inositol polyphosphate 5-phosphatase INPP5A: INPP5A; inositol polyphosphate 5-phosphatase INPP5J/K: INPP5J, INPP5K.
1D-myo-Inositol 1,4-bisphosphate => myo-Inositol 4-phosphate. 1D-myo-Inositol 1,4-bisphosphate + H2O <=> myo-Inositol 4-phosphate + Orthophosphate (R03393, EC 3.1.3.57). Catalysed by inositol polyphosphate 1-phosphatase: INPP1.
myo-Inositol 4-phosphate => myo-Inositol. myo-Inositol 4-phosphate + H2O <=> myo-Inositol + Orthophosphate (R01186, EC 3.1.3.25). Catalysed by myo-inositol-1(or 4)-monophosphatase: IMPA2, IMPA1.
D-myo-Inositol 1,4,5-trisphosphate => 1D-myo-Inositol 1,4,5,6-tetrakisphosphate. ATP + D-myo-Inositol 1,4,5-trisphosphate <=> ADP + 1D-myo-Inositol 1,4,5,6-tetrakisphosphate (R05800, EC 2.7.1.151). Catalysed by inositol-polyphosphate multikinase: IPMK.
1D-myo-Inositol 1,4,5,6-tetrakisphosphate => 1D-myo-Inositol 1,3,4,5,6-pentakisphosphate. ATP + 1D-myo-Inositol 1,4,5,6-tetrakisphosphate <=> ADP + 1D-myo-Inositol 1,3,4,5,6-pentakisphosphate (R05801, EC 2.7.1.151). Catalysed by inositol-polyphosphate multikinase: IPMK.
1D-myo-Inositol 1,3,4,5-tetrakisphosphate => D-myo-Inositol 1,4,5-trisphosphate. 1D-myo-Inositol 1,3,4,5-tetrakisphosphate + H2O <=> D-myo-Inositol 1,4,5-trisphosphate + Orthophosphate (R03434, EC 3.1.3.62). Catalysed by multiple inositol-polyphosphate phosphatase / 2,3-bisphosphoglycerate 3-phosphatase: MINPP1 (125084884).
1D-myo-Inositol 1,3,4-trisphosphate => 1D-myo-Inositol 1,3,4,5-tetrakisphosphate. ATP + 1D-myo-Inositol 1,3,4-trisphosphate <=> ADP + 1D-myo-Inositol 1,3,4,5-tetrakisphosphate (R03428, EC 2.7.1.159). Catalysed by inositol-1,3,4-trisphosphate 5/6-kinase / inositol-tetrakisphosphate 1-kinase: ITPK1.
Phytic acid => 1-Diphosinositol pentakisphosphate. ATP + Phytic acid <=> ADP + 1-Diphosinositol pentakisphosphate (R05799, EC 2.7.4.24). Catalysed by inositol-hexakisphosphate/diphosphoinositol-pentakisphosphate 1-kinase: PPIP5K2 (125099838), PPIP5K1 (125103834).
1-Diphosinositol pentakisphosphate => 1D-myo-Inositol 1,5-bis(diphosphate) 2,3,4,6-tetrakisphosphate. ATP + 1-Diphosinositol pentakisphosphate <=> ADP + 1D-myo-Inositol 1,5-bis(diphosphate) 2,3,4,6-tetrakisphosphate (R10548, EC 2.7.4.21). Catalysed by inositol-hexakisphosphate 5-kinase: IP6K1 (125080075), IP6K2 (125080568), IP6K3 (125103124).
Phytic acid => 5-PP-InsP5. ATP + Phytic acid <=> ADP + 5-PP-InsP5 (R09087, EC 2.7.4.21). Catalysed by inositol-hexakisphosphate 5-kinase: IP6K1, IP6K2, IP6K3.
5-PP-InsP5 => 1D-myo-Inositol 1,5-bis(diphosphate) 2,3,4,6-tetrakisphosphate. ATP + 5-PP-InsP5 <=> ADP + 1D-myo-Inositol 1,5-bis(diphosphate) 2,3,4,6-tetrakisphosphate (R08964, EC 2.7.4.24). Catalysed by inositol-hexakisphosphate/diphosphoinositol-pentakisphosphate 1-kinase: PPIP5K2, PPIP5K1.
D-myo-Inositol 1,3-bisphosphate => Inositol 1-phosphate. D-myo-Inositol 1,3-bisphosphate + H2O <=> Inositol 1-phosphate + Orthophosphate (R03330, EC 3.1.3.64). Catalysed by myotubularin: MTM1.
1D-myo-Inositol 3,4,5,6-tetrakisphosphate <=> 1D-myo-Inositol 1,3,4,5,6-pentakisphosphate. ATP + 1D-myo-Inositol 3,4,5,6-tetrakisphosphate <=> ADP + 1D-myo-Inositol 1,3,4,5,6-pentakisphosphate (R03479, EC 2.7.1.134). Catalysed by inositol-1,3,4-trisphosphate 5/6-kinase / inositol-tetrakisphosphate 1-kinase: ITPK1.
D-Glucose 6-phosphate <=> 1D-myo-Inositol 3-phosphate (R07324, EC 5.5.1.4). Catalysed by myo-inositol-1-phosphate synthase: ISYNA1 (125082009).

The pathway described above: Inositol phosphate metabolism - Lutra lutra (Eurasian river otter)
KEGG pathway llv00562
Class: Metabolism > Carbohydrate metabolism

Modules complete in this genome
Inositol phosphate metabolism, PI=> PIP2 => Ins(1,4,5)P3 => Ins(1,3,4,5)P4 (M00130)
Inositol phosphate metabolism, Ins(1,3,4,5)P4 => Ins(1,3,4)P3 => myo-inositol (M00131)
Inositol phosphate metabolism, Ins(1,3,4)P3 => phytate (M00132)
